Arginine and proline metabolism - Elaeis guineensis (African oil palm)
KEGG pathway egu00330
Organism: Elaeis guineensis (African oil palm) (Eukaryotes > Plants > Monocots > Palm family)
Derived from the reference map by orthology, which does not show that the pathway is active here.
Class: Metabolism > Amino acid metabolism

[Proline metabolism (module M00972, complete in this genome)]
(1) L-Ornithine <=> L-Glutamate 5-semialdehyde. L-Ornithine + 2-Oxoglutarate <=> L-Glutamate 5-semialdehyde + L-Glutamate (R00667, EC 2.6.1.13). Catalysed by ornithine--oxo-acid transaminase: 105059404.
(2) L-Glutamate 5-semialdehyde <=> (S)-1-Pyrroline-5-carboxylate. L-Glutamate 5-semialdehyde <=> (S)-1-Pyrroline-5-carboxylate + H2O (R03314). Non-enzymatic.
(3) (S)-1-Pyrroline-5-carboxylate <=> L-Proline. L-Proline + NAD+ <=> (S)-1-Pyrroline-5-carboxylate + NADH + H+ (R01248, EC 1.5.1.2). Catalysed by pyrroline-5-carboxylate reductase: 105035622, 105057638. Alternatively: L-Proline + NADP+ <=> (S)-1-Pyrroline-5-carboxylate + NADPH + H+ (R01251, EC 1.5.1.2). Catalysed by pyrroline-5-carboxylate reductase: 105035622, 105057638.
(4) L-Proline => (S)-1-Pyrroline-5-carboxylate. L-Proline + Quinone <=> (S)-1-Pyrroline-5-carboxylate + Hydroquinone (R01253, EC 1.5.5.2). Catalysed by proline dehydrogenase: 105034598.

[Proline biosynthesis, glutamate => proline (module M00015, complete in this genome)]
(1) L-Glutamate => L-Glutamyl 5-phosphate. ATP + L-Glutamate <=> ADP + L-Glutamyl 5-phosphate (R00239, EC 2.7.2.11). Catalysed by delta-1-pyrroline-5-carboxylate synthetase: 105046387, 105052168.
(2) L-Glutamyl 5-phosphate => L-Glutamate 5-semialdehyde. L-Glutamate 5-semialdehyde + Orthophosphate + NADP+ <=> L-Glutamyl 5-phosphate + NADPH + H+ (R03313, EC 1.2.1.41). Catalysed by delta-1-pyrroline-5-carboxylate synthetase: 105046387, 105052168.
(3) L-Glutamate 5-semialdehyde <=> (S)-1-Pyrroline-5-carboxylate. L-Glutamate 5-semialdehyde <=> (S)-1-Pyrroline-5-carboxylate + H2O (R03314). Non-enzymatic.
(4) (S)-1-Pyrroline-5-carboxylate <=> L-Proline. Reaction R01251 (105035622, 105057638), as in step 3 of module M00972.

[Polyamine biosynthesis, arginine => ornithine => putrescine (module M00134, complete in this genome)]
(1) L-Arginine => L-Ornithine. L-Arginine + H2O <=> L-Ornithine + Urea (R00551, EC 3.5.3.1). Catalysed by arginase: 105043264.
(2) L-Ornithine => Putrescine. L-Ornithine <=> Putrescine + CO2 (R00670, EC 4.1.1.17). Catalysed by ornithine decarboxylase: 105055151.

[Polyamine biosynthesis, arginine => agmatine => putrescine => spermidine (module M00133, partly present)]
(1) L-Arginine => Agmatine. L-Arginine <=> Agmatine + CO2 (R00566, EC 4.1.1.19). Catalysed by arginine decarboxylase: 105043339.
(2) Agmatine => Putrescine. Reaction R01157. No gene is listed for this step.
(3) New starting compound: S-Adenosyl-L-methionine => S-Adenosylmethioninamine. S-Adenosyl-L-methionine + H+ <=> S-Adenosylmethioninamine + CO2 (R00178, EC 4.1.1.50). Catalysed by S-adenosylmethionine decarboxylase: 105031981, 105032002, 105039560, 105045398, 105050758, 105052707.
(4) S-Adenosylmethioninamine + Putrescine => Spermidine. S-Adenosylmethioninamine + Putrescine <=> 5'-Methylthioadenosine + Spermidine (R01920, EC 2.5.1.16). Catalysed by spermidine synthase: 105039242, 105040703, 105050680, 105060266.

[Further reactions]
* N4-Acetylaminobutanal => 4-Acetamidobutanoate. N4-Acetylaminobutanal + NAD+ + H2O <=> 4-Acetamidobutanoate + NADH + H+ (R05050, EC 1.2.1.3). Catalysed by aldehyde dehydrogenase (NAD+): 105039198, 105039648, 105043499, 105045021, 105050327, 105050328, 105051810, 105057340, 105059357; aldehyde dehydrogenase family 7 member A1: 105042090.
* L-Glutamate 5-semialdehyde => L-Glutamate. L-Glutamate 5-semialdehyde + NADP+ + H2O <=> L-Glutamate + NADPH + H+ (R13148, EC 1.2.1.88). Catalysed by 1-pyrroline-5-carboxylate dehydrogenase: 105054405.
* L-Arginine => N(omega)-Hydroxyarginine. L-Arginine + Oxygen + NADPH + H+ <=> N(omega)-Hydroxyarginine + NADP+ + H2O (R00558, EC 1.14.13.39). Catalysed by nitric oxide-associated protein 1, plant: 105037128.
* N(omega)-Hydroxyarginine => Nitric oxide. NADPH + 2 N(omega)-Hydroxyarginine + 2 Oxygen + H+ <=> NADP+ + 2 Nitric oxide + 2 L-Citrulline + 2 H2O (R00111, EC 1.14.13.39). Catalysed by nitric oxide-associated protein 1, plant: 105037128.
* 4-Guanidinobutanamide => 4-Guanidinobutanoate. 4-Guanidinobutanamide + H2O <=> 4-Guanidinobutanoate + Ammonia (R03180, EC 3.5.1.4). Catalysed by amidase: 105037554, 105044087, 105054396, 105057785, 105057808.
* Agmatine => N-Carbamoylputrescine. Agmatine + H2O <=> N-Carbamoylputrescine + Ammonia (R01416, EC 3.5.3.12). Catalysed by agmatine deiminase: 105032878.
* N-Carbamoylputrescine => Putrescine. N-Carbamoylputrescine + H2O <=> Putrescine + CO2 + Ammonia (R01152, EC 3.5.1.53). Catalysed by N-carbamoylputrescine amidase: 105061473.
* 4-Aminobutyraldehyde => 4-Aminobutanoate. 4-Aminobutyraldehyde + NADP+ + H2O <=> 4-Aminobutanoate + NADPH + H+ (R01986, EC 1.2.1.3). Catalysed by aldehyde dehydrogenase (NAD+): 105039198, 105039648, 105043499, 105045021, 105050327, 105050328, 105051810, 105057340, 105059357; aldehyde dehydrogenase family 7 member A1: 105042090.
* 4-Aminobutyraldehyde => 4-Aminobutanoate. 4-Aminobutyraldehyde + NAD+ + H2O <=> 4-Aminobutanoate + NADH + H+ (R02549, EC 1.2.1.3). Catalysed by aldehyde dehydrogenase (NAD+): 105039198, 105039648, 105043499, 105045021, 105050327, 105050328, 105051810, 105057340, 105059357; aldehyde dehydrogenase family 7 member A1: 105042090.
* Spermidine => 4-Aminobutyraldehyde. Spermidine + Oxygen + H2O <=> 1,3-Diaminopropane + 4-Aminobutyraldehyde + Hydrogen peroxide (R01914, EC 1.5.3.14). Catalysed by polyamine oxidase: 105056213.
* Spermine => Spermidine. Spermine + Oxygen + H2O <=> Spermidine + 3-Aminopropanal + Hydrogen peroxide (R09076, EC 1.5.3.16, 1.5.3.17). Catalysed by spermine oxidase: 105032618; polyamine oxidase: 105056213; polyamine oxidase: 105035498, 105035697, 105058904, 105059362.
* Spermidine => Putrescine. Spermidine + Oxygen + H2O <=> Putrescine + 3-Aminopropanal + Hydrogen peroxide (R09077, EC 1.5.3.17). Catalysed by polyamine oxidase: 105035498, 105035697, 105058904, 105059362.
* L-Glutamate 5-semialdehyde => L-Glutamate. L-Glutamate 5-semialdehyde + NAD+ + H2O <=> L-Glutamate + NADH + H+ (R00245, EC 1.2.1.88). Catalysed by 1-pyrroline-5-carboxylate dehydrogenase: 105054405.
* (S)-1-Pyrroline-5-carboxylate => L-Glutamate. (S)-1-Pyrroline-5-carboxylate + NAD+ + 2 H2O <=> L-Glutamate + NADH + H+ (R00707, EC 1.2.1.88). Catalysed by 1-pyrroline-5-carboxylate dehydrogenase: 105054405.
* L-Proline => Hydroxyproline. L-Proline + 2-Oxoglutarate + Oxygen <=> Hydroxyproline + Succinate + CO2 (R01252, EC 1.14.11.2). Catalysed by prolyl 4-hydroxylase: 105033249, 105035164, 105038110, 105040186, 105042808, 105053465, 105054318, 105054334, 105055491, 105058036, 105058992.
* L-1-Pyrroline-3-hydroxy-5-carboxylate => Hydroxyproline. Hydroxyproline + NAD+ <=> L-1-Pyrroline-3-hydroxy-5-carboxylate + NADH + H+ (R03291, EC 1.5.1.2). Catalysed by pyrroline-5-carboxylate reductase: 105035622, 105057638.
* L-1-Pyrroline-3-hydroxy-5-carboxylate => Hydroxyproline. Hydroxyproline + NADP+ <=> L-1-Pyrroline-3-hydroxy-5-carboxylate + NADPH + H+ (R03293, EC 1.5.1.2). Catalysed by pyrroline-5-carboxylate reductase: 105035622, 105057638.
* L-4-Hydroxyglutamate semialdehyde => L-erythro-4-Hydroxyglutamate. L-erythro-4-Hydroxyglutamate + NADH + H+ <=> L-4-Hydroxyglutamate semialdehyde + NAD+ + H2O (R05051, EC 1.2.1.88). Catalysed by 1-pyrroline-5-carboxylate dehydrogenase: 105054405.
* L-erythro-4-Hydroxyglutamate => (4R)-4-Hydroxy-2-oxoglutarate. L-erythro-4-Hydroxyglutamate + 2-Oxoglutarate <=> (4R)-4-Hydroxy-2-oxoglutarate + L-Glutamate (R05052, EC 2.6.1.1). Catalysed by aspartate aminotransferase, chloroplastic: 105060235; aspartate aminotransferase, cytoplasmic: 105044252; aspartate aminotransferase, mitochondrial: 105048107.
* L-1-Pyrroline-3-hydroxy-5-carboxylate => L-erythro-4-Hydroxyglutamate. L-1-Pyrroline-3-hydroxy-5-carboxylate + NAD+ + 2 H2O <=> L-erythro-4-Hydroxyglutamate + NADH + H+ (R04444, EC 1.2.1.88). Catalysed by 1-pyrroline-5-carboxylate dehydrogenase: 105054405.
* L-1-Pyrroline-3-hydroxy-5-carboxylate => L-erythro-4-Hydroxyglutamate. L-1-Pyrroline-3-hydroxy-5-carboxylate + NADP+ + 2 H2O <=> L-erythro-4-Hydroxyglutamate + NADPH + H+ (R04445, EC 1.2.1.88). Catalysed by 1-pyrroline-5-carboxylate dehydrogenase: 105054405.
* 1-Pyrroline-2-carboxylate => L-Proline. L-Proline + NAD+ <=> 1-Pyrroline-2-carboxylate + NADH + H+ (R01246, EC 1.5.1.1). Catalysed by 1-piperideine-2-carboxylate/1-pyrroline-2-carboxylate reductase [NAD(P)H]: 105054210.
* 1-Pyrroline-2-carboxylate => L-Proline. L-Proline + NADP+ <=> 1-Pyrroline-2-carboxylate + NADPH + H+ (R01249, EC 1.5.1.1). Catalysed by 1-piperideine-2-carboxylate/1-pyrroline-2-carboxylate reductase [NAD(P)H]: 105054210.
* Peptide => L-Proline. Peptide + H2O <=> L-Proline + Peptide (R00135, EC 3.4.11.5). Catalysed by proline iminopeptidase: 105047374.

[Modules complete in this genome]
* Polyamine biosynthesis, arginine => ornithine => putrescine (M00134)
* Proline biosynthesis, glutamate => proline (M00015)
* Proline degradation, proline => glutamate (M00970)
* Proline metabolism (M00972)
